A KEGG organism pathway
Organism: Aquipluma nitroreducens (Prokaryotes > Bacteria > Bacteroidota > Aquipluma)
Derived from the reference map by orthology, which does not show that the pathway is active here.

Reactions
- 2-Fluorobenzoate => 2-Fluorocyclohexadiene-cis,cis-1,2-diol-1-carboxylate. 2-Fluorobenzoate + NADH + H+ + Oxygen <=> 2-Fluorocyclohexadiene-cis,cis-1,2-diol-1-carboxylate + NAD+ (R08100, EC 1.14.12.10). Catalysed by benzoate/toluate 1,2-dioxygenase reductase component: AQPE_1456.
- 2-Fluorobenzoate => 6-Fluorocyclohexadiene-cis,cis-1,2-diol-1-carboxylate. 2-Fluorobenzoate + NADH + H+ + Oxygen <=> 6-Fluorocyclohexadiene-cis,cis-1,2-diol-1-carboxylate + NAD+ (R08101, EC 1.14.12.10). Catalysed by benzoate/toluate 1,2-dioxygenase reductase component: AQPE_1456.
- 3-Fluorobenzoate => 3-Fluorocyclohexadiene-cis,cis-1,2-diol-1-carboxylate. 3-Fluorobenzoate + NADH + Oxygen + H+ <=> 3-Fluorocyclohexadiene-cis,cis-1,2-diol-1-carboxylate + NAD+ (R08108, EC 1.14.12.10). Catalysed by benzoate/toluate 1,2-dioxygenase reductase component: AQPE_1456.
- 3-Fluorobenzoate => 5-Fluorocyclohexadiene-cis,cis-1,2-diol-1-carboxylate. 3-Fluorobenzoate + NADH + H+ + Oxygen <=> 5-Fluorocyclohexadiene-cis,cis-1,2-diol-1-carboxylate + NAD+ (R08109, EC 1.14.12.10). Catalysed by benzoate/toluate 1,2-dioxygenase reductase component: AQPE_1456.
- 4-Fluorobenzoate => 4-Fluorocyclohexadiene-cis,cis-1,2-diol-1-carboxylate. 4-Fluorobenzoate + NADH + H+ + Oxygen <=> 4-Fluorocyclohexadiene-cis,cis-1,2-diol-1-carboxylate + NAD+ (R08110, EC 1.14.12.10). Catalysed by benzoate/toluate 1,2-dioxygenase reductase component: AQPE_1456.

Name of this pathway: Fluorobenzoate degradation - Aquipluma nitroreducens
KEGG pathway anf00364
Class: Metabolism > Xenobiotics biodegradation and metabolism
